RNA biosynthesis > RNA polymerase II-dependent transcription > transcription co-activation > TAF module shared with SAGA/TFIId complexes > component TAF9
Pisum sativum, MapMan bin assignment (PLAZA 5.0)

Identifier: 15.3.4.1.3
Parent bin: RNA biosynthesis > RNA polymerase II-dependent transcription > transcription co-activation > TAF module shared with SAGA/TFIId complexes

Genes assigned to this bin (1):
- Psat0s1953g0320
